Fatty acid beta-oxidation in Marinobacter panjinensis

Class: Lipid metabolism. Proteins placed by automatic annotation (unreviewed entries).

Member: long-chain-acyl-CoA dehydrogenase (EC 1.3.8.8); medium-chain acyl-CoA dehydrogenase (EC 1.3.8.7). Genes: FDP08_11140 (A0A4U6R6S2), FDP08_12100 (A0A4U6R6Y9)
  a long-chain 2,3-saturated fatty acyl-CoA + oxidized [electron-transfer flavoprotein] + H(+) = a long-chain (2E)-enoyl-CoA + reduced [electron-transfer flavoprotein] [RHEA:17721]
  a medium-chain 2,3-saturated fatty acyl-CoA + oxidized [electron-transfer flavoprotein] + H(+) = a medium-chain (2E)-enoyl-CoA + reduced [electron-transfer flavoprotein] [RHEA:14477]
Member: acetyl-CoA C-acyltransferase (EC 2.3.1.16). Genes: fadA (FDP08_01425, A0A4U6R233)
  an acyl-CoA + acetyl-CoA = a 3-oxoacyl-CoA + CoA [RHEA:21564]
Member: 3-hydroxyacyl-CoA dehydrogenase (EC 1.1.1.35). Genes: FDP08_19140 (A0A4U6QUU2), fadB (FDP08_01420, A0A4U6R0P0), FDP08_08795 (A0A4U6R3Z4), FDP08_12240 (A0A4U6R5G1), FDP08_13985 (A0A4U6R6G3)
  a (3S)-3-hydroxyacyl-CoA + NAD(+) = a 3-oxoacyl-CoA + NADH + H(+) [RHEA:22432]
